P4ha3
Organism: Mus musculus (translated from human by orthology)
Evidence: text mining, prediction, high-throughput screens or automatic expansion of pathway diagrams; not curated as such by hand
Identifier: D6RFD3

Text-mined or predicted regulation:
Transcription factors without a cited paper, each regulates transcription of P4ha3: Cebpa [HOCOMOCO, JASPAR, PAZAR, DoRothEA confidence C]; Ctcf, E2f1, Egr1, Esr1, Gata2, Stat1 [PAZAR, DoRothEA confidence D]; Ep300 [ENCODE-distal]; Foxa1 [JASPAR, PAZAR, DoRothEA confidence C]; Vdr [ARACNe-GTEx, PAZAR, DoRothEA confidence D]